One subsystem of EMBL GEMs Ensifer sojae CCBAU 05684, a genome-scale metabolic model of Ensifer sojae CCBAU 05684: 9 reactions and 17 genes.
The model file names no subsystems; reactions are grouped by the subsystem or pathway that their identifiers have in BiGG, VMH, KEGG or MetaCyc, so a group may be only a fragment of its pathway.

reaction | equation | compartment | EC | gene rule | PMID
Alanine racemase | L-Alanine <-> D-Alanine | cytosol | 5.1.1.1 | WP_034854255.1 or WP_034858294.1 | -
D-Amino acid dehydrogenase | D-Alanine + FAD + H2O -> FADH2 + Ammonium + Pyruvate | cytosol | 1.4.99.1 | WP_034858296.1 | -
L-alanine transaminase | 2-Oxoglutarate + L-Alanine <-> L-Glutamate + Pyruvate | cytosol | 2.6.1.2 | WP_034854598.1 or WP_034859343.1 | -
Aspartate transaminase | 2-Oxoglutarate + L-Aspartate <-> L-Glutamate + Oxaloacetate | cytosol | 2.6.1.1 | WP_034850887.1 or WP_034851422.1 or WP_034853579.1 or WP_034854893.1 or WP_034856453.1 or WP_034859343.1 or WP_034859363.1 or WP_083846110.1 | -
L-asparaginase | L-Asparagine + H2O -> L-Aspartate + Ammonium | periplasm | 3.5.1.38 | WP_034853100.1 | -
L-asparaginase | L-Asparagine + H2O -> L-Aspartate + Ammonium | cytosol | 3.5.1.38 | WP_034853100.1 | -
Asparagine synthase (glutamine-hydrolysing) | L-Aspartate + ATP + L-Glutamine + H2O -> AMP + L-Asparagine + L-Glutamate + H+ + Diphosphate | cytosol | 6.3.5.4 | WP_034854500.1 or WP_034856918.1 | -
L-aspartate oxidase | L-Aspartate + H2O + O2 -> Hydrogen peroxide + Ammonium + Oxaloacetate | cytosol | 1.4.3.2 | WP_034854281.1 | -
L-aspartase | L-Aspartate -> Fumarate + Ammonium | cytosol | 4.3.1.1 | WP_034852949.1 | -

Subsystem: Alanine and Aspartate Metabolism